Organism: Panicum hallii
Source: MapMan bin assignment (PLAZA 5.0)

Genes assigned to this bin (1):
- Pahal.6G014600

MapMan bin: Protein biosynthesis > ribosome biogenesis > large ribosomal subunit (LSU) > LSU proteome > component RPP1
Identifier: 17.1.2.1.46
Parent bin: Protein biosynthesis > ribosome biogenesis > large ribosomal subunit (LSU) > LSU proteome
